Aminoacyl-tRNA biosynthesis - Rickettsia africae
KEGG pathway raf00970
Organism: Rickettsia africae (Prokaryotes > Bacteria > Alphaproteobacteria > Rickettsia)
Genes are placed on KEGG's reference pathway by orthology. The organism may not use every step.
Class: Genetic Information Processing > Translation

Reactions
- L-Tyrosine => L-Tyrosyl-tRNA(Tyr). ATP + L-Tyrosine + tRNA(Tyr) <=> AMP + Diphosphate + L-Tyrosyl-tRNA(Tyr) (R02918, EC 6.1.1.1). Catalysed by tyrosyl-tRNA synthetase: tyrS (RAF_ORF0750).
- L-Alanine => L-Alanyl-tRNA. ATP + L-Alanine + tRNA(Ala) <=> AMP + Diphosphate + L-Alanyl-tRNA (R03038, EC 6.1.1.7). Catalysed by alanyl-tRNA synthetase: alaS (RAF_ORF1214).
- L-Arginine => L-Arginyl-tRNA(Arg). ATP + L-Arginine + tRNA(Arg) <=> AMP + Diphosphate + L-Arginyl-tRNA(Arg) (R03646, EC 6.1.1.19). Catalysed by arginyl-tRNA synthetase: argS (RAF_ORF0089).
- L-Asparaginyl-tRNA(Asn) => L-Aspartyl-tRNA(Asn). L-Asparaginyl-tRNA(Asn) + L-Glutamate + Orthophosphate + ADP <=> L-Aspartyl-tRNA(Asn) + L-Glutamine + ATP + H2O (R04212, EC 6.3.5.6). Catalysed by aspartyl-tRNA(Asn)/glutamyl-tRNA(Gln) amidotransferase subunit A: gatA (RAF_ORF0183); aspartyl-tRNA(Asn)/glutamyl-tRNA(Gln) amidotransferase subunit B: gatB (RAF_ORF0182); aspartyl-tRNA(Asn)/glutamyl-tRNA(Gln) amidotransferase subunit C: gatC (RAF_ORF0184).
- L-Cysteine => L-Cysteinyl-tRNA(Cys). ATP + L-Cysteine + tRNA(Cys) <=> AMP + Diphosphate + L-Cysteinyl-tRNA(Cys) (R03650, EC 6.1.1.16). Catalysed by cysteinyl-tRNA synthetase: cysS (RAF_ORF0106).
- Glutaminyl-tRNA => L-Glutamyl-tRNA(Gln). Glutaminyl-tRNA + L-Glutamate + Orthophosphate + ADP <=> L-Glutamyl-tRNA(Gln) + L-Glutamine + ATP + H2O (R03905, EC 6.3.5.7). Catalysed by aspartyl-tRNA(Asn)/glutamyl-tRNA(Gln) amidotransferase subunit A: gatA; aspartyl-tRNA(Asn)/glutamyl-tRNA(Gln) amidotransferase subunit B: gatB; aspartyl-tRNA(Asn)/glutamyl-tRNA(Gln) amidotransferase subunit C: gatC.
- Glycine => Glycyl-tRNA(Gly). ATP + Glycine + tRNA(Gly) <=> AMP + Diphosphate + Glycyl-tRNA(Gly) (R03654, EC 6.1.1.14). Catalysed by glycyl-tRNA synthetase alpha chain: glyQ (RAF_ORF1204); glycyl-tRNA synthetase beta chain: glyS (RAF_ORF1203).
- L-Histidine => L-Histidyl-tRNA(His). ATP + L-Histidine + tRNA(His) <=> AMP + Diphosphate + L-Histidyl-tRNA(His) (R03655, EC 6.1.1.21). Catalysed by histidyl-tRNA synthetase: hisS (RAF_ORF0386).
- L-Isoleucine => L-Isoleucyl-tRNA(Ile). ATP + L-Isoleucine + tRNA(Ile) <=> AMP + Diphosphate + L-Isoleucyl-tRNA(Ile) (R03656, EC 6.1.1.5). Catalysed by isoleucyl-tRNA synthetase: ileS (RAF_ORF0859).
- L-Leucine => L-Leucyl-tRNA. ATP + L-Leucine + tRNA(Leu) <=> AMP + Diphosphate + L-Leucyl-tRNA (R03657, EC 6.1.1.4). Catalysed by leucyl-tRNA synthetase: leuS (RAF_ORF0546).
- L-Lysine => L-Lysyl-tRNA. ATP + L-Lysine + tRNA(Lys) <=> AMP + Diphosphate + L-Lysyl-tRNA (R03658, EC 6.1.1.6). Catalysed by lysyl-tRNA synthetase, class I: lysS (RAF_ORF0472).
- L-Methionine => L-Methionyl-tRNA. ATP + L-Methionine + tRNA(Met) <=> AMP + Diphosphate + L-Methionyl-tRNA (R03659, EC 6.1.1.10). Catalysed by methionyl-tRNA synthetase: metG (RAF_ORF0951).
- L-Methionyl-tRNA + 10-Formyltetrahydrofolate <=> Tetrahydrofolate + N-Formylmethionyl-tRNA (R03940, EC 2.1.2.9). Catalysed by methionyl-tRNA formyltransferase: fmt (RAF_ORF0258).
- L-Phenylalanine => L-Phenylalanyl-tRNA(Phe). ATP + L-Phenylalanine + tRNA(Phe) <=> AMP + Diphosphate + L-Phenylalanyl-tRNA(Phe) (R03660, EC 6.1.1.20). Catalysed by phenylalanyl-tRNA synthetase alpha chain: pheS (RAF_ORF0542); phenylalanyl-tRNA synthetase beta chain: pheT (RAF_ORF0543).
- L-Proline => L-Prolyl-tRNA(Pro). ATP + L-Proline + tRNA(Pro) <=> AMP + Diphosphate + L-Prolyl-tRNA(Pro) (R03661, EC 6.1.1.15). Catalysed by prolyl-tRNA synthetase: proS (RAF_ORF0490).
- L-Serine => L-Seryl-tRNA(Ser). ATP + L-Serine + tRNA(Ser) <=> AMP + Diphosphate + L-Seryl-tRNA(Ser) (R03662, EC 6.1.1.11). Catalysed by seryl-tRNA synthetase: serS (RAF_ORF1108).
- L-Threonine => L-Threonyl-tRNA(Thr). ATP + L-Threonine + tRNA(Thr) <=> AMP + Diphosphate + L-Threonyl-tRNA(Thr) (R03663, EC 6.1.1.3). Catalysed by threonyl-tRNA synthetase: thrS (RAF_ORF0276).
- L-Tryptophan => L-Tryptophanyl-tRNA(Trp). ATP + L-Tryptophan + tRNA(Trp) <=> AMP + Diphosphate + L-Tryptophanyl-tRNA(Trp) (R03664, EC 6.1.1.2). Catalysed by tryptophanyl-tRNA synthetase: trpS (RAF_ORF0697).
- L-Valine => L-Valyl-tRNA(Val). ATP + L-Valine + tRNA(Val) <=> AMP + Diphosphate + L-Valyl-tRNA(Val) (R03665, EC 6.1.1.9). Catalysed by valyl-tRNA synthetase: valS (RAF_ORF0957).
- L-Aspartate => L-Aspartyl-tRNA(Asp). tRNA(Asp) + L-Aspartate + ATP <=> L-Aspartyl-tRNA(Asp) + Diphosphate + AMP (R05577, EC 6.1.1.12). Catalysed by aspartyl-tRNA synthetase: aspS (RAF_ORF0176).
- L-Glutamate => L-Glutamyl-tRNA(Glu). tRNA(Glu) + L-Glutamate + ATP <=> L-Glutamyl-tRNA(Glu) + Diphosphate + AMP (R05578, EC 6.1.1.17). Catalysed by glutamyl-tRNA synthetase: gltX2 (RAF_ORF0869), gltX1 (RAF_ORF0416).
- L-Serine => L-Seryl-tRNA(Sec). ATP + L-Serine + tRNA(Sec) <=> AMP + Diphosphate + L-Seryl-tRNA(Sec) (R08218, EC 6.1.1.11). Catalysed by seryl-tRNA synthetase: serS.

Other genes on the map
- RAF_RNA17: tRNA-Ala [K14218]
- RAF_RNA23: tRNA-Ala [K14218]
- RAF_RNA36: tRNA-Arg [K14219]
- RAF_RNA19: tRNA-Arg [K14219]
- RAF_RNA22: tRNA-Arg [K14219]
- RAF_RNA10: tRNA-Asn [K14220]
- RAF_RNA14: tRNA-Asp [K14221]
- RAF_RNA11: tRNA-Cys [K14222]
- RAF_RNA18: tRNA-Glx [K14223]
- RAF_RNA02: tRNA-Glx [K14224]
- RAF_RNA25: tRNA-Gly [K14225]
- RAF_RNA28: tRNA-Gly [K14225]
- RAF_RNA31: tRNA-His [K14226]
- RAF_RNA13: tRNA-Ile [K14227]
- RAF_RNA30: tRNA-Leu [K14228]
- RAF_RNA38: tRNA-Leu [K14228]
- RAF_RNA24: tRNA-Leu [K14228]
- RAF_RNA12: tRNA-Lys [K14229]
- RAF_RNA09: tRNA-Met [K14230]
- RAF_RNA34: tRNA-Met [K14230]
- RAF_RNA04: tRNA-Met [K14230]
- RAF_RNA01: tRNA-Phe [K14231]
- RAF_RNA35: tRNA-Pro [K14232]
- RAF_RNA20: tRNA-Ser [K14233]
- RAF_RNA21: tRNA-Ser [K14233]
- RAF_RNA33: tRNA-Ser [K14233]
- RAF_RNA06: tRNA-Thr [K14234]
- RAF_RNA39: tRNA-Thr [K14234]
- RAF_RNA03: tRNA-Thr [K14234]
- RAF_RNA05: tRNA-Trp [K14235]
- RAF_RNA29: tRNA-Tyr [K14236]
- RAF_RNA27: tRNA-Val [K14237]
- RAF_RNA16: tRNA-Val [K14237]

Compounds on the reference map, across all species
L-Glutamate; Glycine; L-Alanine; L-Lysine; L-Aspartate; L-Arginine; L-Glutamine; L-Serine; L-Methionine; L-Tryptophan; L-Phenylalanine; L-Tyrosine; L-Cysteine; Tetrahydrofolate; L-Leucine; L-Histidine; L-Proline; L-Asparagine; L-Valine; L-Threonine; 10-Formyltetrahydrofolate; L-Isoleucine; L-Alanyl-tRNA; O-Phospho-L-serine; L-Lysyl-tRNA; L-Leucyl-tRNA; L-Arginyl-tRNA(Arg); Glutaminyl-tRNA; Glycyl-tRNA(Gly); L-Methionyl-tRNA; L-Seryl-tRNA(Ser); L-Valyl-tRNA(Val); L-Prolyl-tRNA(Pro); L-Tyrosyl-tRNA(Tyr); L-Aspartyl-tRNA(Asp); L-Glutamyl-tRNA(Glu); L-Histidyl-tRNA(His); L-Threonyl-tRNA(Thr); L-Cysteinyl-tRNA(Cys); L-Isoleucyl-tRNA(Ile); N-Formylmethionyl-tRNA; L-Asparaginyl-tRNA(Asn); L-Phenylalanyl-tRNA(Phe); L-Tryptophanyl-tRNA(Trp); L-Glutamyl-tRNA(Gln); L-Aspartyl-tRNA(Asn); L-Seryl-tRNA(Sec); L-Selenocysteinyl-tRNA(Sec); L-Pyrrolysine; O-Phosphoseryl-tRNA(Sec); O-Phosphoseryl-tRNA(Cys); L-Pyrrolysyl-tRNA(Pyl)
